RNA biosynthesis > RNA polymerase II-dependent transcription > transcription initiation > TFIIh basal transcription factor complex > CAK kinase module > cyclin component
Medicago truncatula, MapMan bin assignment (PLAZA 5.0)

Identifier: 15.3.3.5.2.1
Parent bin: RNA biosynthesis > RNA polymerase II-dependent transcription > transcription initiation > TFIIh basal transcription factor complex > CAK kinase module

Genes assigned to this bin (1):
- Medtr1g083060
